MapMan bin: Protein biosynthesis > ribosome biogenesis > large ribosomal subunit (LSU) > LSU proteome > component RPL14
Species: Acer truncatum
Database: MapMan bin assignment (PLAZA 5.0)
Identifier: 17.1.2.1.15
Parent bin: Protein biosynthesis > ribosome biogenesis > large ribosomal subunit (LSU) > LSU proteome

Genes assigned to this bin (4):
Atru.chr4.2023, Atru.chr11.125, Atru.chr7.845, Atru.chr5.1743
